Amino acid metabolism
Cardamine hirsuta, MapMan bin assignment (PLAZA 5.0)

Identifier: 4
Child terms with annotated genes: Amino acid metabolism > biosynthesis (163); Amino acid metabolism > degradation (71); Amino acid metabolism > amino acid racemization (7)

Amino acid metabolism > biosynthesis (163):
CARHR243620, CARHR167790, CARHR226530, CARHR113480, CARHR032660, CARHR010880, CARHR191860, CARHR022370, CARHR195200, CARHR093100, CARHR202410, CARHR219070, CARHR184070, CARHR169410, CARHR237740, CARHR065720, CARHR080870, CARHR203060, CARHR242600, CARHR144620, CARHR125500, CARHR293760, CARHR138170, CARHR247630, CARHR127920,
CARHR241610, CARHR246700, CARHR009780, CARHR207540, CARHR179590, CARHR096100, CARHR008090, CARHR074080, CARHR221500, CARHR074940, CARHR139200, CARHR120520, CARHR130470, CARHR138930, CARHR034990, CARHR026340, CARHR032730, CARHR110380, CARHR017890, CARHR167240, CARHR200160, CARHR165670, CARHR102260, CARHR286880, CARHR012130,
CARHR291700, CARHR279780, CARHR107840, CARHR057910, CARHR140630, CARHR219820, CARHR199140, CARHR038390, CARHR034480, CARHR293610, CARHR171280, CARHR221180, CARHR019270, CARHR266980, CARHR125330, CARHR153860, CARHR201280, CARHR075930, CARHR277790, CARHR195890, CARHR022760, CARHR010180, CARHR243970, CARHR046230, CARHR029540,
CARHR113020, CARHR164550, CARHR031200, CARHR067180, CARHR281630, CARHR169000, CARHR270510, CARHR250900, CARHR199300, CARHR105680, CARHR190950, CARHR241780, CARHR154460, CARHR169370, CARHR157360, CARHR243130, CARHR224550, CARHR197020, CARHR165970, CARHR195080, CARHR232250, CARHR147990, CARHR038270, CARHR019120, CARHR018350,
CARHR100330, CARHR175610, CARHR258960, CARHR098330, CARHR091310, CARHR202370, CARHR114220, CARHR110300, CARHR064740, CARHR247190, CARHR010170, CARHR221460, CARHR138160, CARHR171150, CARHR137980, CARHR231470, CARHR234510, CARHR247930, CARHR170100, CARHR197980, CARHR158750, CARHR008080, CARHR039880, CARHR053980, CARHR045640,
CARHR123030, CARHR038850, CARHR015340, CARHR234720, CARHR073920, CARHR132110, CARHR082330, CARHR095210, CARHR040160, CARHR205690, CARHR205090, CARHR077850, CARHR170220, CARHR198510, CARHR065240, CARHR087700, CARHR016200, CARHR246040, CARHR030710, CARHR183550, CARHR155920, CARHR098590, CARHR221520, CARHR103410, CARHR163490,
CARHR071730, CARHR201090, CARHR243980, CARHR179980, CARHR105160, CARHR062250, CARHR094900, CARHR268150, CARHR140500, CARHR146880, CARHR151470, CARHR068670, CARHR134680

Amino acid metabolism > degradation (71):
CARHR010170 CARHR138470 CARHR016930 CARHR129200 CARHR092510 CARHR259850 CARHR153560 CARHR150590 CARHR279780 CARHR118980 CARHR236180 CARHR060120 CARHR018260 CARHR111240 CARHR098090 CARHR022120 CARHR227490 CARHR008540 CARHR045180 CARHR111180 CARHR230970 CARHR242170 CARHR239730 CARHR223420 CARHR037670
CARHR095210 CARHR021790 CARHR006730 CARHR204110 CARHR072860 CARHR267100 CARHR074150 CARHR081460 CARHR010180 CARHR043840 CARHR180150 CARHR012410 CARHR042800 CARHR244730 CARHR276310 CARHR110870 CARHR040160 CARHR158750 CARHR241180 CARHR144970 CARHR236190 CARHR150580 CARHR024890 CARHR124130 CARHR044450
CARHR128550 CARHR267270 CARHR040980 CARHR288760 CARHR053020 CARHR215290 CARHR024900 CARHR124150 CARHR186840 CARHR088110 CARHR084550 CARHR046230 CARHR116810 CARHR105360 CARHR172470 CARHR043830 CARHR216580 CARHR101870 CARHR002440 CARHR230960 CARHR044440

Amino acid metabolism > amino acid racemization (7):
- CARHR251250
- CARHR254790
- CARHR251220
- CARHR251260
- CARHR251240
- CARHR251230
- CARHR002540
